XP+574313
Organism: Rattus norvegicus (translated from human by orthology)
Evidence: text mining, prediction, high-throughput screens or automatic expansion of pathway diagrams; not curated as such by hand
Identifier: XP_574313

Text-mined or predicted regulation:
Phosphorylation at Ser477 by Cdk2 [KEA; PMID 17570479]; Gsk3b [KEA; PMID 17570479]